Organism: Anopheles culicifacies. Proteins placed by automatic annotation (unreviewed entries).

Other members. Genes: ACUA011062 (A0A182M712)

Pathway: tetrahydrobiopterin biosynthesis (cofactor biosynthesis) in Anopheles culicifacies.
